Organism: Parachlamydia acanthamoebae UV-7, genome GCF_000253035.1 (Chlamydiota); 11 of 18 orthologous groups of one pathway present.

- Pgi, Glucose-6-phosphate isomerase (COG0166; EC 5.3.1.9): PUV_RS04200 (WP_006339956.1, 540 aa)
- OxdD, Oxalate decarboxylase/archaeal phosphoglucose isomerase (COG2140; EC 5.3.1.9): PUV_RS05250 (WP_006341541.1, 342 aa), PUV_RS11225 (WP_013925543.1, 334 aa)
- PfkA, 6-phosphofructokinase, ATP- or PPi-dependent (COG0205; EC 2.7.1.11;EC 2.7.1.90): PUV_RS06445 (WP_013924907.1, 564 aa)
- RbsK, 6-phosphofructokinase, ribokinase family (COG0524; EC 2.7.1.11): PUV_RS08870 (WP_013925253.1, 319 aa)
- FbaB, Fructose bisphosphate aldolase, class IA (COG1830; EC 4.1.2.13): PUV_RS12135 (WP_013925652.1, 365 aa)
- TpiA, Triosephosphate isomerase (COG0149; EC 5.3.1.1): PUV_RS04350 (WP_013924655.1, 261 aa)
- GapA, Glyceraldehyde-3-phosphate dehydrogenase (COG0057; EC 1.2.1.12): PUV_RS02825 (WP_013924470.1, 341 aa)
- Pgk, 3-phosphoglycerate kinase (COG0126; EC 2.7.2.3): PUV_RS11565 (WP_013925579.1, 401 aa)
- GpmA, Phosphoglycerate mutase, BPG-dependent (COG0588; EC 5.4.2.11): PUV_RS03215 (WP_036746222.1, 225 aa)
- Eno, Enolase (COG0148; EC 4.2.1.11): PUV_RS11525 (WP_006341696.1, 434 aa)
- PykF, Pyruvate kinase (COG0469; EC 2.7.1.40): PUV_RS04825 (WP_006341634.1, 590 aa)
Not found in this genome: Glk (COG0837), Hxk (COG5026), Pfk2 (COG4809), Fba (COG0191), Fba1 (COG3588), GpmI (COG0696), ApgM (COG3635)

Pathway or system: Glycolysis.
